1-deoxy-D-xylulose 5-phosphate biosynthesis in Janthinobacterium agaricidamnosum NBRC 102515 = DSM 9628

Class: Metabolic intermediate biosynthesis. Proteins placed by automatic annotation (unreviewed entries).

Sub-pathway: 1-deoxy-D-xylulose 5-phosphate from D-glyceraldehyde 3-phosphate and pyruvate
Step 1 of 1: 1-deoxy-D-xylulose-5-phosphate synthase (EC 2.2.1.7). Genes: dxs (GJA_4555, W0VCY3)
  D-glyceraldehyde 3-phosphate + pyruvate + H(+) = 1-deoxy-D-xylulose 5-phosphate + CO2 [RHEA:12605]
